Pathway: Glycine, serine and threonine metabolism - Burkholderia metallica
KEGG pathway bmec00260
Organism: Burkholderia metallica (Prokaryotes > Bacteria > Betaproteobacteria > Burkholderia)
Projected from a reference pathway through KEGG orthologs, so not all of it need apply to this organism.
Class: Metabolism > Amino acid metabolism

Serine is derived from 3-phospho-D-glycerate, an intermediate of glycolysis, and glycine is derived from serine. Threonine is an essential amino acid, which animals cannot synthesize. In bacteria and plants, threonine is derived from aspartate.

Betaine degradation, bacteria, betaine => pyruvate (module M00975, complete in this genome)
1. Betaine => N,N-Dimethylglycine. Betaine + NADH + H+ + Oxygen <=> N,N-Dimethylglycine + NAD+ + Formaldehyde + H2O (R13016, EC 1.14.13.251). Catalysed by glycine betaine monooxygenase A: WJ16_29930; glycine betaine monooxygenase B: WJ16_29925.
2. N,N-Dimethylglycine => Sarcosine. N,N-Dimethylglycine + 2 Oxidized ferredoxin + H2O <=> Sarcosine + Formaldehyde + 2 Reduced ferredoxin + 2 H+ (R13028, EC 1.5.7.3). Catalysed by N,N-dimethylglycine/sarcosine dehydrogenase: WJ16_29950; N,N-dimethylglycine/sarcosine dehydrogenase ferredoxin subunit: WJ16_29945; N,N-dimethylglycine/sarcosine catabolism electron transfer flavoprotein subunit alpha: WJ16_29940; N,N-dimethylglycine/sarcosine catabolism electron transfer flavoprotein subunit beta: WJ16_29935.
3. Sarcosine => Glycine. Sarcosine + H2O + Oxygen <=> Glycine + Formaldehyde + Hydrogen peroxide (R00610, EC 1.5.3.1). Catalysed by sarcosine oxidase, subunit alpha: WJ16_30405; sarcosine oxidase, subunit beta: WJ16_30415; sarcosine oxidase, subunit delta: WJ16_30410; sarcosine oxidase, subunit gamma: WJ16_30400. Alternatively: Sarcosine + Tetrahydrofolate + Oxygen <=> Glycine + 5,10-Methylenetetrahydrofolate + Hydrogen peroxide (R12967, EC 1.5.3.24). Catalysed by sarcosine oxidase, subunit alpha: WJ16_30405; sarcosine oxidase, subunit beta: WJ16_30415; sarcosine oxidase, subunit delta: WJ16_30410; sarcosine oxidase, subunit gamma: WJ16_30400. Alternatively: Sarcosine + 2 Oxidized ferredoxin + H2O <=> Glycine + Formaldehyde + 2 Reduced ferredoxin + 2 H+ (R13029, EC 1.5.7.3). Catalysed by N,N-dimethylglycine/sarcosine dehydrogenase: WJ16_29950; N,N-dimethylglycine/sarcosine dehydrogenase ferredoxin subunit: WJ16_29945; N,N-dimethylglycine/sarcosine catabolism electron transfer flavoprotein subunit alpha: WJ16_29940; N,N-dimethylglycine/sarcosine catabolism electron transfer flavoprotein subunit beta: WJ16_29935.
4. Glycine <=> L-Serine. 5,10-Methylenetetrahydrofolate + Glycine + H2O <=> Tetrahydrofolate + L-Serine (R00945, EC 2.1.2.1). Catalysed by glycine hydroxymethyltransferase: glyA (WJ16_03655), WJ16_17640, glyA (WJ16_29965).
5. L-Serine => Pyruvate. L-Serine <=> Pyruvate + Ammonia (R00220, EC 4.3.1.17, 4.3.1.19). Catalysed by L-serine dehydratase: WJ16_00705, WJ16_30420; threonine dehydratase: WJ16_09975, WJ16_14035; L-serine/L-threonine ammonia-lyase: WJ16_05950.

Threonine biosynthesis, aspartate => homoserine => threonine (module M00018, complete in this genome)
1. L-Aspartate => 4-Phospho-L-aspartate. ATP + L-Aspartate <=> ADP + 4-Phospho-L-aspartate (R00480, EC 2.7.2.4). Catalysed by aspartate kinase: WJ16_10690.
2. 4-Phospho-L-aspartate => L-Aspartate 4-semialdehyde. L-Aspartate 4-semialdehyde + Orthophosphate + NADP+ <=> 4-Phospho-L-aspartate + NADPH + H+ (R02291, EC 1.2.1.11). Catalysed by aspartate-semialdehyde dehydrogenase: WJ16_23870.
3. L-Aspartate 4-semialdehyde <=> L-Homoserine. L-Homoserine + NAD+ <=> L-Aspartate 4-semialdehyde + NADH + H+ (R01773, EC 1.1.1.3). Catalysed by homoserine dehydrogenase: WJ16_09500. Alternatively: L-Homoserine + NADP+ <=> L-Aspartate 4-semialdehyde + NADPH + H+ (R01775, EC 1.1.1.3). Catalysed by homoserine dehydrogenase: WJ16_09500.
4. L-Homoserine => O-Phospho-L-homoserine. ATP + L-Homoserine <=> ADP + O-Phospho-L-homoserine (R01771, EC 2.7.1.39). Catalysed by homoserine kinase type II: WJ16_23455.
5. O-Phospho-L-homoserine => L-Threonine. O-Phospho-L-homoserine + H2O <=> L-Threonine + Orthophosphate (R01466, EC 4.2.3.1). Catalysed by threonine synthase: WJ16_09495.

Serine biosynthesis, glycerate-3P => serine (module M00020, complete in this genome)
1. 3-Phospho-D-glycerate <=> 3-Phosphonooxypyruvate. 3-Phospho-D-glycerate + NAD+ <=> 3-Phosphonooxypyruvate + NADH + H+ (R01513, EC 1.1.1.95). Catalysed by D-3-phosphoglycerate dehydrogenase / 2-oxoglutarate reductase: WJ16_15885, WJ16_18615, WJ16_27330.
2. 3-Phosphonooxypyruvate <=> O-Phospho-L-serine. O-Phospho-L-serine + 2-Oxoglutarate <=> 3-Phosphonooxypyruvate + L-Glutamate (R04173, EC 2.6.1.52). Catalysed by phosphoserine aminotransferase: WJ16_04855.
3. O-Phospho-L-serine => L-Serine. O-Phospho-L-serine + H2O <=> L-Serine + Orthophosphate (R00582, EC 3.1.3.3). Catalysed by phosphoserine phosphatase: WJ16_09125.

Betaine biosynthesis, choline => betaine (module M00555, complete in this genome)
1. Choline => Betaine aldehyde. Choline + Acceptor <=> Betaine aldehyde + Reduced acceptor (R01025, EC 1.1.99.1). Catalysed by choline dehydrogenase: WJ16_30050.
2. Betaine aldehyde => Betaine. Betaine aldehyde + NAD+ + H2O <=> Betaine + NADH + 2 H+ (R02565, EC 1.2.1.8). Catalysed by betaine-aldehyde dehydrogenase: WJ16_21165, WJ16_30045. Alternatively: Betaine aldehyde + NADP+ + H2O <=> Betaine + NADPH + 2 H+ (R02566, EC 1.2.1.8). Catalysed by betaine-aldehyde dehydrogenase: WJ16_21165, WJ16_30045.

Glycine cleavage system (module M00621, complete in this genome)
1. Glycine + Lipoylprotein <=> [Protein]-S8-aminomethyldihydrolipoyllysine + CO2 (R03425, EC 1.4.4.2). Catalysed by glycine cleavage system P protein (glycine dehydrogenase): WJ16_00715.
2. [Protein]-S8-aminomethyldihydrolipoyllysine + Tetrahydrofolate <=> Dihydrolipoylprotein + 5,10-Methylenetetrahydrofolate + Ammonia (R04125, EC 2.1.2.10). Catalysed by glycine cleavage system T protein (aminomethyltransferase): WJ16_00725.
3. Dihydrolipoylprotein => Lipoylprotein. Dihydrolipoylprotein + NAD+ <=> Lipoylprotein + NADH + H+ (R03815, EC 1.8.1.4). Catalysed by dihydrolipoyl dehydrogenase: WJ16_05855, WJ16_07305, WJ16_11010.
4. From the substrate of step 2: Glycine + Tetrahydrofolate => Ammonia + 5,10-Methylenetetrahydrofolate. Glycine + Tetrahydrofolate + NAD+ <=> 5,10-Methylenetetrahydrofolate + Ammonia + CO2 + NADH + H+ (R01221, EC 1.4.1.27). Catalysed by glycine cleavage system P protein (glycine dehydrogenase): WJ16_00715; dihydrolipoyl dehydrogenase: WJ16_05855, WJ16_07305, WJ16_11010; glycine cleavage system T protein (aminomethyltransferase): WJ16_00725; glycine cleavage system H protein: WJ16_00720.

Ectoine biosynthesis, aspartate => ectoine (module M00033, partly present)
1. L-Aspartate => 4-Phospho-L-aspartate. Reaction R00480 (WJ16_10690), as in step 1 of module M00018.
2. 4-Phospho-L-aspartate => L-Aspartate 4-semialdehyde. Reaction R02291 (WJ16_23870), as in step 2 of module M00018.
3. L-Aspartate 4-semialdehyde => L-2,4-Diaminobutanoate. L-Glutamate + L-Aspartate 4-semialdehyde <=> 2-Oxoglutarate + L-2,4-Diaminobutanoate (R06977, EC 2.6.1.76). Catalysed by L-2,4-diaminobutyrate transaminase: WJ16_19685.
4. L-2,4-Diaminobutanoate => N(gamma)-Acetyldiaminobutyrate. Reaction R06978. No gene is listed for this step.
5. N(gamma)-Acetyldiaminobutyrate => Ectoine. N(gamma)-Acetyldiaminobutyrate <=> H2O + Ectoine (R06979, EC 4.2.1.108). Catalysed by L-ectoine synthase: ectC (WJ16_27485).

Further reactions
  L-Threonine <=> Glycine. L-Threonine <=> Glycine + Acetaldehyde (R00751, EC 4.1.2.48). Catalysed by threonine aldolase: WJ16_31710.
  Glycine <=> L-2-Amino-3-oxobutanoic acid. Acetyl-CoA + Glycine <=> CoA + L-2-Amino-3-oxobutanoic acid (R00371, EC 2.3.1.29). Catalysed by glycine C-acetyltransferase: WJ16_19850.
  Aminoacetone => Methylglyoxal. Aminoacetone + H2O + Oxygen <=> Methylglyoxal + Ammonia + Hydrogen peroxide (R02529, EC 1.4.3.4). Catalysed by monoamine oxidase: WJ16_28370, WJ16_28380.
  Glycine <=> L-Allothreonine. L-Allothreonine <=> Glycine + Acetaldehyde (R06171, EC 4.1.2.48). Catalysed by threonine aldolase: WJ16_31710.
  L-Allothreonine => L-2-Amino-3-oxobutanoic acid. L-Allothreonine + NADP+ <=> L-2-Amino-3-oxobutanoic acid + NADPH + H+ (R10851, EC 1.1.1.381). Catalysed by 3-hydroxy acid dehydrogenase / malonic semialdehyde reductase: WJ16_03650.
  L-Threonine => 2-Oxobutanoate. L-Threonine <=> 2-Oxobutanoate + Ammonia (R00996, EC 4.3.1.19). Catalysed by threonine dehydratase: WJ16_09975, WJ16_14035; L-serine/L-threonine ammonia-lyase: WJ16_05950.
  L-Threonine => L-2-Amino-3-oxobutanoic acid. L-Threonine + NAD+ <=> L-2-Amino-3-oxobutanoic acid + NADH + H+ (R01465, EC 1.1.1.103). Catalysed by threonine 3-dehydrogenase: tdh (WJ16_19855).
  L-Serine <=> D-Serine (R00589, EC 5.1.1.10). Catalysed by amino-acid racemase: WJ16_11050.
  L-Serine => Phosphatidylserine. CDP-diacylglycerol + L-Serine <=> CMP + Phosphatidylserine (R01800, EC 2.7.8.8). Catalysed by CDP-diacylglycerol---serine O-phosphatidyltransferase: WJ16_11755.
  L-Serine => L-Tryptophan. L-Serine + Indoleglycerol phosphate <=> L-Tryptophan + D-Glyceraldehyde 3-phosphate + H2O (R02722, EC 4.2.1.20). Catalysed by tryptophan synthase alpha chain: WJ16_23910; tryptophan synthase beta chain: WJ16_23900.
  D-Glycerate <=> Hydroxypyruvate. D-Glycerate + NAD+ <=> Hydroxypyruvate + NADH + H+ (R01388, EC 1.1.1.29, 1.1.1.81). Catalysed by glycerate dehydrogenase: WJ16_08510; glyoxylate/hydroxypyruvate/2-ketogluconate reductase: WJ16_05170, WJ16_08820; glyoxylate/hydroxypyruvate reductase: WJ16_15020, WJ16_26355.
  D-Glycerate <=> Hydroxypyruvate. D-Glycerate + NADP+ <=> Hydroxypyruvate + NADPH + H+ (R01392, EC 1.1.1.79, 1.1.1.81). Catalysed by glyoxylate/hydroxypyruvate/2-ketogluconate reductase: WJ16_05170, WJ16_08820; glyoxylate/hydroxypyruvate reductase: WJ16_15020, WJ16_26355.
  D-Glycerate => 2-Phospho-D-glycerate. D-Glycerate + ATP <=> 2-Phospho-D-glycerate + ADP (R08572, EC 2.7.1.165). Catalysed by glycerate 2-kinase: WJ16_09865.
  2-Phospho-D-glycerate <=> 3-Phospho-D-glycerate (R01518, EC 5.4.2.11). Catalysed by 2,3-bisphosphoglycerate-dependent phosphoglycerate mutase: gpmA (WJ16_14550); 2,3-bisphosphoglycerate-dependent phosphoglycerate mutase: WJ16_03040.

Compounds on the reference map, across all species
CO2; Ammonia; Pyruvate; Glycine; Glyoxylate; L-Aspartate; L-Serine; L-Tryptophan; L-Cysteine; Tetrahydrofolate; 2-Oxobutanoate; Choline; 5,10-Methylenetetrahydrofolate; Hydroxypyruvate; L-Threonine; 3-Phospho-D-glycerate; Sarcosine; D-Glycerate; L-Homoserine; Creatine; 5-Aminolevulinate; L-Aspartate 4-semialdehyde; Methylglyoxal; Betaine aldehyde; Guanidinoacetate; 2-Phospho-D-glycerate; Betaine; D-Serine; 1,3-Diaminopropane; O-Phospho-L-serine; N,N-Dimethylglycine; O-Phospho-L-homoserine; [Protein]-S8-aminomethyldihydrolipoyllysine; Aminoacetone; Lipoylprotein; L-Cystathionine; Phosphatidylserine; Dihydrolipoylprotein; 4-Phospho-L-aspartate; (R)-1-Aminopropan-2-ol; 3-Phosphonooxypyruvate; L-2,4-Diaminobutanoate; L-2-Amino-3-oxobutanoic acid; L-Allothreonine; Ectoine; N(gamma)-Acetyldiaminobutyrate; 5-Hydroxyectoine; N(alpha)-Acetyl-L-2,4-diaminobutyrate

Modules complete in this genome
  Serine biosynthesis, glycerate-3P => serine (M00020)
  Threonine biosynthesis, aspartate => homoserine => threonine (M00018)
  Betaine biosynthesis, choline => betaine (M00555)
  Glycine cleavage system (M00621)
  Betaine degradation, bacteria, betaine => pyruvate (M00975)

Related pathways
  Glycolysis / Gluconeogenesis; Citrate cycle (TCA cycle); Purine metabolism; Alanine, aspartate and glutamate metabolism; Cysteine and methionine metabolism; Valine, leucine and isoleucine biosynthesis; Lysine biosynthesis; Arginine and proline metabolism; Cyanoamino acid metabolism; D-Amino acid metabolism; Glycerophospholipid metabolism; Sphingolipid metabolism; Pyruvate metabolism; Glyoxylate and dicarboxylate metabolism; Propanoate metabolism; Methane metabolism; Porphyrin metabolism; Sulfur metabolism
